One subsystem of EMBL GEMs Auraticoccus monumenti MON 2 2, a genome-scale metabolic model of Auraticoccus monumenti MON 2 2: 8 reactions and 13 genes.
The model file names no subsystems; reactions are grouped by the subsystem or pathway that their identifiers have in BiGG, VMH, KEGG or MetaCyc, so a group may be only a fragment of its pathway.

1. Oxoglutarate dehydrogenase (dihydrolipoamide S-succinyltransferase), EC 2.3.1.61
   CoA + S Succinyldihydrolipoamide => Succinyl-CoA + Dihydrolipoamide  (cytosol)
   Genes: WP_090590106.1 or WP_090595593.1

2. Succinyl-CoA synthetase (ADP-forming), EC 6.2.1.5
   ATP + CoA + Succinate <=> ADP + Phosphate + Succinyl-CoA  (cytosol)
   Genes: WP_090592450.1 and WP_090592451.1

3. Fumarase, EC 4.2.1.2
   Fumarate + H2O <=> L-Malate  (cytosol)
   Genes: WP_090593855.1

4. Malate dehydrogenase, EC 1.1.1.37
   L-Malate + NAD+ <=> H+ + NADH + Oxaloacetate  (cytosol)
   Genes: WP_090589762.1 or WP_090592466.1

5. Citrate synthase, EC 2.3.3.3
   Acetyl-CoA + H2O + Oxaloacetate => Citrate + CoA + H+  (cytosol)
   Genes: WP_090591190.1 or WP_090591192.1 or WP_090592346.1

6. Aconitase, EC 4.2.1.3
   Citrate <=> Isocitrate  (cytosol)
   Genes: WP_090594940.1

7. Isocitrate dehydrogenase (NADP), EC 1.1.1.42
   Isocitrate + NADP+ <=> 2-Oxoglutarate + CO2 + NADPH  (cytosol)
   Genes: WP_090590048.1

8. 2 oxoglutarate decarboxylase, EC 4.1.1.71
   2-Oxoglutarate + H+ => CO2 + Succinic semialdehyde  (cytosol)
   Genes: WP_090594329.1

Genes: WP_090594940.1, WP_090590106.1, WP_090595593.1, WP_090591190.1, WP_090591192.1, WP_090592346.1, WP_090593855.1, WP_090590048.1, WP_090589762.1, WP_090592466.1, WP_090594329.1, WP_090592450.1, WP_090592451.1

Subsystem: Citric Acid Cycle